3-deoxy-D-manno-octulosonate biosynthesis in Pedobacter aquae

Class: Carbohydrate biosynthesis. Proteins placed by automatic annotation (unreviewed entries).

Sub-pathway: 3-deoxy-D-manno-octulosonate from D-ribulose 5-phosphate
Step 2 of 3: 3-deoxy-8-phosphooctulonate synthase (EC 2.5.1.55). Genes: kdsA (FYC62_05315, A0A5C0VGJ4)
  D-arabinose 5-phosphate + phosphoenolpyruvate + H2O = 3-deoxy-alpha-D-manno-2-octulosonate-8-phosphate + phosphate [RHEA:14053]
